Organism: Actinoplanes missouriensis 431. Proteins placed by automatic annotation (unreviewed entries).

Other members. Genes: AMIS_24330 (I0H3R6), AMIS_32170 (I0H600)

Pathway: dTDP-L-rhamnose biosynthesis (carbohydrate biosynthesis) in Actinoplanes missouriensis 431.
